# Fructose and mannose metabolism - Vibrio astriarenae
KEGG pathway vas00051
Organism: Vibrio astriarenae (Prokaryotes > Bacteria > other Gammaproteobacteria > Vibrio)
Projected from a reference pathway through KEGG orthologs, so not all of it need apply to this organism.
Class: Metabolism > Carbohydrate metabolism

[Reactions]
* D-Fructose 6-phosphate => D-Fructose 1,6-bisphosphate. ATP + D-Fructose 6-phosphate <=> ADP + D-Fructose 1,6-bisphosphate (R00756, EC 2.7.1.11). Catalysed by 6-phosphofructokinase 1: pfkA (GT360_01505).
* D-Fructose 1,6-bisphosphate => D-Fructose 6-phosphate. D-Fructose 1,6-bisphosphate + H2O <=> D-Fructose 6-phosphate + Orthophosphate (R00762, EC 3.1.3.11). Catalysed by fructose-1,6-bisphosphatase II: glpX (GT360_00505); fructose-1,6-bisphosphatase I: GT360_01890.
* D-Fructose 1,6-bisphosphate <=> D-Glyceraldehyde 3-phosphate. D-Fructose 1,6-bisphosphate <=> Glycerone phosphate + D-Glyceraldehyde 3-phosphate (R01068, EC 4.1.2.13). Catalysed by fructose-bisphosphate aldolase, class II: fbaA (GT360_12550), GT360_18650.
* D-Glyceraldehyde 3-phosphate <=> Glycerone phosphate (R01015, EC 5.3.1.1). Catalysed by triosephosphate isomerase (TIM): tpiA (GT360_13220).
* D-Fructose 1-phosphate <=> Glycerone phosphate + D-Glyceraldehyde (R02568, EC 4.1.2.13). Catalysed by fructose-bisphosphate aldolase, class II: fbaA, GT360_18650.
* D-Fructose 1-phosphate => D-Fructose 1,6-bisphosphate. ATP + D-Fructose 1-phosphate <=> ADP + D-Fructose 1,6-bisphosphate (R13203, EC 2.7.1.56). Catalysed by 1-phosphofructokinase: pfkB (GT360_18965).
* D-Fructose => D-Fructose 1-phosphate. Protein N(pi)-phospho-L-histidine + D-Fructose <=> Protein histidine + D-Fructose 1-phosphate (R03232, EC 2.7.1.202). Catalysed by fructose PTS system EIIBC or EIIC component: fruA (GT360_18960).
* (Alginate)n <=> Oligouronide with 4-deoxy-alpha-L-erythro-hex-4-enopyranuronosyl group (R03706, EC 4.2.2.3). Catalysed by poly(beta-D-mannuronate) lyase: GT360_19335, GT360_19700.
* L-Rhamnose <=> L-Rhamnulose (R02437, EC 5.3.1.14). Catalysed by L-rhamnose isomerase: rhaA (GT360_18180).
* L-Rhamnulose => L-Rhamnulose 1-phosphate. ATP + L-Rhamnulose <=> ADP + L-Rhamnulose 1-phosphate (R03014, EC 2.7.1.5). Catalysed by rhamnulokinase: rhaB (GT360_18185).
* L-Rhamnulose 1-phosphate => (S)-Lactaldehyde + Glycerone phosphate. L-Rhamnulose 1-phosphate <=> Glycerone phosphate + (S)-Lactaldehyde (R02263, EC 4.1.2.19). Catalysed by rhamnulose-1-phosphate aldolase: rhaD (GT360_18175).
* D-Sorbitol <=> D-Fructose. D-Sorbitol + NAD+ <=> D-Fructose + NADH + H+ (R00875, EC 1.1.1.14). Catalysed by L-iditol 2-dehydrogenase: GT360_18340.
* alpha-D-Glucose <=> D-Fructose (R00878, EC 5.3.1.5). Catalysed by xylose isomerase: GT360_10405, xylA (GT360_14800), xylA (GT360_14910).
* D-Allose 6-phosphate <=> D-Allulose 6-phosphate (R09030, EC 5.3.1.6). Catalysed by ribose 5-phosphate isomerase B: GT360_10385.
* D-Mannitol 1-phosphate <=> D-Fructose 6-phosphate. D-Mannitol 1-phosphate + NAD+ <=> D-Fructose 6-phosphate + NADH + H+ (R00758, EC 1.1.1.17). Catalysed by mannitol-1-phosphate 5-dehydrogenase: GT360_12505.
* Mannitol => D-Mannitol 1-phosphate. Protein N(pi)-phospho-L-histidine + Mannitol <=> Protein histidine + D-Mannitol 1-phosphate (R02704, EC 2.7.1.197). Catalysed by mannitol PTS system EIICBA or EIICB component: GT360_12510.
